# RNA biosynthesis > RNA polymerase II-dependent transcription > RNA polymerase-II assembly and nuclear import > nuclear import factor (GPN1/QQT2)

Organism: Saccharum spontaneum
Source: MapMan bin assignment (PLAZA 5.0)

Genes assigned to this bin (4):
- Sspon.01G0042020-1B
- Sspon.01G0042020-1P
- Sspon.01G0042020-3D
- Sspon.01G0042020-2C

Identifier: 15.3.1.3
Parent bin: RNA biosynthesis > RNA polymerase II-dependent transcription > RNA polymerase-II assembly and nuclear import
